A KEGG organism pathway
Organism: Salegentibacter sp. T436 (Prokaryotes > Bacteria > Bacteroidota > Salegentibacter)
Derived from the reference map by orthology, which does not show that the pathway is active here.
Only part of this genome's gene assignments is listed here.

## Reaction sequence 1
1. L-Aspartate => Iminoaspartate. L-Aspartate + Oxygen <=> Iminoaspartate + Hydrogen peroxide (R00481, EC 1.4.3.16). Catalysed by L-aspartate oxidase: AO058_11265.
2. Iminoaspartate => Quinolinate. Quinolinate + 2 H2O + Orthophosphate <=> Iminoaspartate + Glycerone phosphate (R04292, EC 2.5.1.72). Catalysed by quinolinate synthase: AO058_11260.
3. Quinolinate => Nicotinate D-ribonucleotide. Nicotinate D-ribonucleotide + Diphosphate + CO2 <=> Quinolinate + 5-Phospho-alpha-D-ribose 1-diphosphate (R03348, EC 2.4.2.19). Catalysed by nicotinate-nucleotide pyrophosphorylase (carboxylating): AO058_13865.
4. Nicotinate D-ribonucleotide <=> Deamino-NAD+. ATP + Nicotinate D-ribonucleotide <=> Diphosphate + Deamino-NAD+ (R03005, EC 2.7.7.18). Catalysed by nicotinate-nucleotide adenylyltransferase: AO058_03565.
5. Deamino-NAD+ => NAD+. ATP + Deamino-NAD+ + Ammonia <=> AMP + Diphosphate + NAD+ (R00189, EC 6.3.1.5). Catalysed by NAD+ synthase: AO058_01520.

## Further reactions
- Succinate semialdehyde => Succinate. Succinate semialdehyde + NAD+ + H2O <=> Succinate + NADH + H+ (R00713, EC 1.2.1.16). Catalysed by succinate-semialdehyde dehydrogenase / glutarate-semialdehyde dehydrogenase: AO058_09720, AO058_12495.
- Succinate semialdehyde => Succinate. Succinate semialdehyde + NADP+ + H2O <=> Succinate + NADPH + H+ (R00714, EC 1.2.1.16, 1.2.1.79). Catalysed by succinate-semialdehyde dehydrogenase / glutarate-semialdehyde dehydrogenase: AO058_09720, AO058_12495.
- Nicotinate D-ribonucleotide <=> Nicotinate. Nicotinate D-ribonucleotide + Diphosphate + ADP + Orthophosphate <=> Nicotinate + 5-Phospho-alpha-D-ribose 1-diphosphate + ATP + H2O + H+ (R01724, EC 6.3.4.21). Catalysed by nicotinate phosphoribosyltransferase: AO058_03305.
- Nicotinate D-ribonucleotide => Nicotinate D-ribonucleoside. Nicotinate D-ribonucleotide + H2O <=> Nicotinate D-ribonucleoside + Orthophosphate (R03346, EC 3.1.3.5). Catalysed by 5'-nucleotidase: AO058_16485; 5'/3'-nucleotidase: AO058_07240.
- Nicotinate D-ribonucleoside <=> Nicotinate. Nicotinate D-ribonucleoside + Orthophosphate <=> Nicotinate + alpha-D-Ribose 1-phosphate + H+ (R02295, EC 2.4.2.1). Catalysed by purine-nucleoside phosphorylase: AO058_06040; purine-nucleoside phosphorylase: AO058_12720.
- Nicotinamide => Nicotinate. Nicotinamide + H2O <=> Nicotinate + Ammonia (R01268, EC 3.5.1.19). Catalysed by nicotinamidase/pyrazinamidase: AO058_03300.
- Nicotinamide D-ribonucleotide <=> NAD+. ATP + Nicotinamide D-ribonucleotide <=> Diphosphate + NAD+ (R00137, EC 2.7.7.18). Catalysed by nicotinate-nucleotide adenylyltransferase: AO058_03565.
- NAD+ => NADP+. ATP + NAD+ <=> ADP + NADP+ (R00104, EC 2.7.1.23). Catalysed by NAD+ kinase: ppnK (AO058_05865).
- NAD+ => Nicotinamide. NAD+ + Histone N6-acetyl-L-lysine + H2O <=> Nicotinamide + Histone-L-lysine + O-Acetyl-ADP-ribose + H+ (R10633, EC 2.3.1.286). Catalysed by NAD-dependent protein deacetylase/lipoamidase: AO058_13910.
- NAD+ => Nicotinamide. NAD+ + Protein N6-acetyl-L-lysine + H2O <=> Nicotinamide + Protein lysine + O-Acetyl-ADP-ribose + H+ (R10634, EC 2.3.1.286). Catalysed by NAD-dependent protein deacetylase/lipoamidase: AO058_13910.
- Nicotinamide D-ribonucleotide => Nicotinamide-beta-riboside. Nicotinamide D-ribonucleotide + H2O <=> Nicotinamide-beta-riboside + Orthophosphate (R02323, EC 3.1.3.5). Catalysed by 5'-nucleotidase: AO058_16485; 5'/3'-nucleotidase: AO058_07240.
- Nicotinamide-beta-riboside <=> Nicotinamide. Nicotinamide-beta-riboside + Orthophosphate <=> Nicotinamide + alpha-D-Ribose 1-phosphate (R02294, EC 2.4.2.1). Catalysed by purine-nucleoside phosphorylase: AO058_06040; purine-nucleoside phosphorylase: AO058_12720.

The pathway described above: Nicotinate and nicotinamide metabolism - Salegentibacter sp. T436
KEGG pathway salt00760
Class: Metabolism > Metabolism of cofactors and vitamins

## Modules complete in this genome
- NAD biosynthesis, aspartate => quinolinate => NAD (M00115)
